Organism: Ancylobacter rudongensis. Proteins placed by automatic annotation (unreviewed entries).

Sub-pathway: pyridoxal 5'-phosphate from pyridoxine 5'-phosphate
Step 1 of 1: pyridoxal 5'-phosphate synthase (EC 1.4.3.5). Genes: pdxH (SAMN05660859_1784, A0A1G4RN34)
  pyridoxine 5'-phosphate + O2 = pyridoxal 5'-phosphate + H2O2 [RHEA:15149]
  pyridoxamine 5'-phosphate + O2 + H2O = pyridoxal 5'-phosphate + H2O2 + NH4(+) [RHEA:15817]

Pathway: pyridoxal 5'-phosphate salvage (cofactor metabolism) in Ancylobacter rudongensis.
